Organism: Paracoccus jeotgali. Proteins placed by automatic annotation (unreviewed entries).

Sub-pathway: pyridoxine 5'-phosphate from D-erythrose 4-phosphate
Step 4 of 5: 4-hydroxythreonine-4-phosphate dehydrogenase (EC 1.1.1.262). Genes: pdxA (CYR75_10590, A0A2K9MG96)
  4-(phosphooxy)-L-threonine + NAD(+) = 3-amino-2-oxopropyl phosphate + CO2 + NADH [RHEA:32275]
Step 5 of 5: pyridoxine 5'-phosphate synthase (EC 2.6.99.2). Genes: pdxJ (CYR75_11060, A0A2K9MGH6)
  3-amino-2-oxopropyl phosphate + 1-deoxy-D-xylulose 5-phosphate = pyridoxine 5'-phosphate + phosphate + 2 H2O + H(+) [RHEA:15265]

Pathway: pyridoxine 5'-phosphate biosynthesis (cofactor biosynthesis) in Paracoccus jeotgali.
